Nucleotide Metabolism in Faecalicatena contorta 2789STDY5834876
Subsystem of EMBL GEMs Faecalicatena contorta 2789STDY5834876, a genome-scale metabolic model of Faecalicatena contorta 2789STDY5834876. It holds 3 reactions and 3 genes.
The model file names no subsystems; reactions are grouped by the subsystem or pathway that their identifiers have in BiGG, VMH, KEGG or MetaCyc, so a group may be only a fragment of its pathway.

reaction | equation | compartment | EC | gene rule | PMID
Adenylate kinase (Inorganic triphosphate) | AMP + Inorganic triphosphate <=> ADP + Diphosphate | cytosol | 2.7.4.3 | MWG26_RS03470 | -
CTP synthase  NH3 | ATP + Ammonium + UTP => ADP + CTP + 2 H+ + Phosphate | cytosol | 6.3.4.2 | WP_050640979.1 | -
5-Methylcytosine aminohydrolase | H+ + H2O + 5-Methylcytosine <=> Ammonium + Thymine | cytosol | 3.5.4.1 | WP_055151510.1 | -